Tmem160
Organism: Mus musculus (translated from human by orthology)
Identifier: Q9D938
Protein name: Transmembrane protein 160

Regulation collected from pathway and interaction resources:
Esr1 (Estrogen receptor) regulates transcription of Tmem160 [HTRIdb; PMID 18414489]
Myc (Myc proto-oncogene protein) regulates transcription of Tmem160 [HTRIdb; PMID 18414489]
Binding partners, no direction known: Gabarapl1 [SPIKE; PMID 20562859]; Map1lc3a [SPIKE; PMID 20562859]